Phytohormone action > ethylene > biosynthesis > 1-aminocyclopropane-1-carboxylate (ACC) synthase
Schrenkiella parvula, MapMan bin assignment (PLAZA 5.0)

Identifier: 11.5.1.1
Parent bin: Phytohormone action > ethylene > biosynthesis

Genes assigned to this bin (8):
Sp1g00830, Sp2g28890, Sp5g01890, Sp5g12390, Sp6g06160, Sp6g10220, Sp7g24200, Sp7g35420
